One subsystem of 16bestgem Nannochloropsis gaditana, a genome-scale metabolic model of Microchloropsis gaditana: 4 reactions and 3 genes.

1. RXN-9887
   5-chloro-trans-dienelactone + H2O -> 5-chloromaleylacetate + H+  (cytosol)
   Genes: (Naga_100779g1) or (Naga_100032g26)

2. maleylacetate reductase
   5-chloromaleylacetate + NAD(P)H + H+ -> 5-chloro-3-oxoadipate + NAD(P)+  (cytosol)
   Genes: Naga_100021g28

3. RXN-18362
   5-chloro-3-oxoadipate -> 2-maleylacetate + chloride + H+  (cytosol)

4. maleylacetate reductase
   2-maleylacetate + NAD(P)H + H+ -> 3-oxoadipate + NAD(P)+  (cytosol)
   Genes: Naga_100021g28

Subsystem: 4,5-dichlorocatechol degradation